Organism: Phytopseudomonas argentinensis. Proteins placed by automatic annotation (unreviewed entries).

Sub-pathway: D-glycero-alpha-D-manno-heptose 7-phosphate and D-glycero-beta-D-manno-heptose 7-phosphate from sedoheptulose 7-phosphate
Step 1 of 1: D-sedoheptulose-7-phosphate isomerase (EC 5.3.1.28). Genes: gmhA (SAMN05216602_0425, A0A1I3GWD7), gmhA (SAMN05216602_1064, A0A1I3HPB1)
  2 D-sedoheptulose 7-phosphate = D-glycero-alpha-D-manno-heptose 7-phosphate + D-glycero-beta-D-manno-heptose 7-phosphate [RHEA:27489]

Pathway: D-glycero-D-manno-heptose 7-phosphate biosynthesis (carbohydrate biosynthesis) in Phytopseudomonas argentinensis.
